flavonoid di-C-glucosylation

Organism: Zea mays CML52
Source: MaizeGDB_E2P2_CML52 E2P2 pathway table (computationally predicted pathway/genome database)

Reaction steps:
1. 4-coumarate + coenzyme A + ATP => (E)-4-coumaroyl-CoA + AMP + diphosphate (EC 6.2.1.12; 4-COUMARATE--COA-LIGASE-RXN)
   enzyme: 4-coumarate--CoA ligase, encoded by Zm00019ab002810, Zm00019ab004830, Zm00019ab039870, Zm00019ab047760, Zm00019ab168230, Zm00019ab177750, Zm00019ab223530, Zm00019ab286520, Zm00019ab375990, Zm00019ab389720
2. 3 H+ + (E)-4-coumaroyl-CoA + 3 malonyl-CoA => naringenin chalcone + 3 CO2 + 4 coenzyme A (EC 2.3.1.74; NARINGENIN-CHALCONE-SYNTHASE-RXN)
   enzyme: chalcone synthase, encoded by Zm00019ab044910, Zm00019ab109960, Zm00019ab187900, Zm00019ab187920, Zm00019ab190070, Zm00019ab211330
3. naringenin chalcone => (2S)-naringenin (EC 5.5.1.6; APIGNAR-RXN)
   enzyme: chalcone isomerase, encoded by Zm00019ab060730, Zm00019ab104270, Zm00019ab154100, Zm00019ab201910, Zm00019ab228320, Zm00019ab246520, Zm00019ab322830, Zm00019ab336380, Zm00019ab360950
4. (2S)-naringenin + a reduced [NADPH-hemoprotein reductase] + dioxygen => 2-hydroxynaringenin + an oxidized [NADPH-hemoprotein reductase] + H2O + H+ (EC 1.14.14.162; RXN-14069)
   no enzyme is linked to this step in the database
5. 2-hydroxynaringenin <=> dibenzoylmethane (RXN-11684; spontaneous)
6. UDP-α-D-glucose + dibenzoylmethane => 3-C-glucosyl-2,4,4',6-tetrahydroxydibenzoylmethane + UDP + H+ (EC 2.4.1.360; RXN-11685)
   no enzyme is linked to this step in the database
7. UDP-α-D-glucose + 3-C-glucosyl-2,4,4',6-tetrahydroxydibenzoylmethane => 3,5-di-C-glucosyl-2,4,4',6-tetrahydroxydibenzoylmethane + UDP + H+ (EC 2.4.1.-; RXN-18727)
   no enzyme is linked to this step in the database
8. 3,5-di-C-glucosyl-2,4,4',6-tetrahydroxydibenzoylmethane => vicenin-2 + H2O (EC 4.2.1.M14; RXN-18730)
   no enzyme is linked to this step in the database
9. 3-C-glucosyl-2,4,4',6-tetrahydroxydibenzoylmethane => vitexin + H2O (EC 4.2.1.M14; RXN-11686)
   no enzyme is linked to this step in the database
   follows step 6
10. 3-C-glucosyl-2,4,4',6-tetrahydroxydibenzoylmethane => isovitexin + H2O (EC 4.2.1.M14; RXN-14076)
   no enzyme is linked to this step in the database
   follows step 6
11. 3-C-glucosyl-2,4,4',6-tetrahydroxydibenzoylmethane <=> 6-C-glucosyl-2-hydroxynaringenin (RXN-18753; spontaneous)
   follows step 6
12. (E)-4-coumaroyl-CoA + NADPH + H+ => dihydro-4-coumaroyl-CoA + NADP+ (EC 1.3.1.117; RXN-11467)
   no enzyme is linked to this step in the database
   follows step 1
13. dihydro-4-coumaroyl-CoA + 3 malonyl-CoA + 3 H+ => phloretin + 4 coenzyme A + 3 CO2 (EC 2.3.1.74; RXN-11468)
   enzyme: chalcone synthase, encoded by Zm00019ab044910, Zm00019ab109960, Zm00019ab187900, Zm00019ab187920, Zm00019ab190070, Zm00019ab211330
14. UDP-α-D-glucose + phloretin => nothofagin + UDP + H+ (EC 2.4.1.360; RXN-18724)
   no enzyme is linked to this step in the database
15. UDP-α-D-glucose + nothofagin => 3',5'-di-C-glucosylphloretin + UDP + H+ (EC 2.4.1.-; RXN-18725)
   no enzyme is linked to this step in the database

Genes (25): Zm00019ab002810, Zm00019ab004830, Zm00019ab039870, Zm00019ab047760, Zm00019ab168230, Zm00019ab177750, Zm00019ab223530, Zm00019ab286520, Zm00019ab375990, Zm00019ab389720, Zm00019ab044910, Zm00019ab109960, Zm00019ab187900, Zm00019ab187920, Zm00019ab190070, Zm00019ab211330, Zm00019ab060730, Zm00019ab104270, Zm00019ab154100, Zm00019ab201910, Zm00019ab228320, Zm00019ab246520, Zm00019ab322830, Zm00019ab336380, Zm00019ab360950

Identifier: PWY-7897
Pathway class: Flavonoid Biosynthesis
Expected taxonomic range: Magnoliopsida
Expected taxonomic range: Magnoliopsida
References: PMID 28370711, 26462718

Summary (from the reference record of this pathway):
General Background Most flavonoid glycosides are O-glycosides, in which the sugar is linked to the flavonoid skeleton by an oxygen atom. In C-glycossylated flavonoids the anomeric carbon of the sugar is directly bound to an aromatic ring carbon through a C-C bond [PMID 17404902, 16305533]. Unlike the O-glycosidic bonds, C-glycosidic bonds are resistant to acid hydrolysis and glycosidase cleavage, and thus exhibit different properties from other glycosides [PMID 26462718]. C-glycosylated compounds occur in many plants, including species of bryophytes, pteridophytes, gymnosperms, and angiosperms. In addition, C-glycosides of flavonoids have been found in many plants. For example, citrus plants contain a large amount of C-glycosylflavonoids in their fruits and leaves, including both mono- and di-C-glucosides [PMID 11397442, 17960080]. C-glycosylated flavonoids are known to have medicinal properties, including antioxidant, antitumor, hepatoprotective, antidiabetic, and anti-inflammatory activities, indicating the potential health benefits of these compounds [PMID 26462718]. About This Pathway The enzymes that form the C-C bond of C-glycosylated compounds are known as C-glycosyltransferases (CGTs). Several CGT genes were identified from citrus trees, including Citrus clementina (clementine), Citrus hanaju, Citrus japonica (Kumquat), Citrus sinensis (navel orange), Citrus trifoliata (trifoliate orange), and Citrus unshiu (satsuma mandarin). The enzymes were more than 95% identical to each other, and 48% and 44% identical to the enzymes from rice and buckwheat, respectively [PMID 28370711]. The genes from Citrus japonica and Citrus unshiu were recombinantly expressed and purified and their activity was studied in detail. Both enzymes could act on the open-circular form of the flavanone 2-hydroxynaringenin. While the product of this glycosylation can undergo dehydration to form vitexin and isovitexin (probably due to the activity of an uncharacterized enzyme), it could also be C-glucosylated again. The second glycosylation also requires the open circular form of the substrate, as the enzyme does not act on vitexin and isovitexin. The product of this second glucosylation can also undergo dehydration, forming vicenin-2. The results indicate that the citrus CGT is able to catalyze both the first C-glucosylation and the successive second C-glucosylation of flavonoids [PMID 28370711]. In addition to its activity against the open circular forms of 2-hydroxyflavanones such as 2-hydroxynaringenin and 2,5,7-trihydroxyflavanone, the enzyme was also active against flavonoids having 2',4',6'-trihydroxyacetophenone-like structures such as phloretin, 2,4,6-trihydroxybenzophenone, 2',4',6'-trihydroxyacetophenone, 2,4,6-trihydroxybenzaldehyde, and maclurin, although with 2',4',6'-trihydroxyacetophenone, 2,4,6-trihydroxybenzaldehyde, and maclurin the enzyme formed only mono-C-glucosides. UDP-xylose could be used as an alternative sugar donor [PMID 28370711]. The enzyme did not act on compounds without the 2',4',6'-trihydroxyacetophenone structure, such as (2S)-naringenin, apigenin, quercetin, isoliquiritigenin, n-propyl gallate, and 2,4'-dihydroxyacetophenone [PMID 28370711].
